Organism: Helicobacter pylori G27. Proteins placed by automatic annotation (unreviewed entries).

Member: cytochrome-c oxidase (EC 7.1.1.9). Genes: HPG27_131 (B5Z9S0)
  4 Fe(II)-[cytochrome c] + O2 + 8 H(+)(in) = 4 Fe(III)-[cytochrome c] + 2 H2O + 4 H(+)(out) [RHEA:11436]
Other members. Genes: HPG27_134 (B5Z9S3)

Pathway: oxidative phosphorylation (energy metabolism) in Helicobacter pylori G27.
